Organism: Rattus norvegicus (translated from human by orthology)
Evidence: text mining, prediction, high-throughput screens or automatic expansion of pathway diagrams; not curated as such by hand

Text-mined or predicted regulation:
- A0A0G2JSI8 regulates transcription of [this gene product] [HTRIdb, ReMap, DoRothEA confidence D; PMID 20610535]
- Transcription factors without a cited paper, each regulates transcription of [this gene product]: A0A8I5ZMQ8, Egr1, Esr1, Hnf4a, Mitf, Runx1, Tal1, Tfap2c, Tp53 [PAZAR, DoRothEA confidence D]; A6HID6, A6IHU9, A6JXS1, A6K7B1, Arnt, Bmal1, Cdx2, Erg, Esrra, Fos, Gtf2b, Mafb, Mef2c, Nme2, Nr1h2, Otx2, Pdx1, Pou4f2, Prdm1, Satb1, Sox11, Tead4, Terf2 [ReMap, DoRothEA confidence D]; Foxa1, Gata2, Gata3 [PAZAR, ReMap, DoRothEA confidence B]; Maff [HOCOMOCO, ReMap, DoRothEA confidence C]

Target: Ccser1
Identifier: D3ZTW6